L-histidine degradation into L-glutamate in Neoaquamicrobium microcysteis

Class: Amino-acid degradation. Proteins placed by automatic annotation (unreviewed entries).

Sub-pathway: N-formimidoyl-L-glutamate from L-histidine
Step 1 of 3: histidine ammonia-lyase (EC 4.3.1.3). Genes: hutH (FY036_10755, A0A5D4GV71)
  L-histidine = trans-urocanate + NH4(+) [RHEA:21232]
Step 2 of 3: urocanate hydratase (EC 4.2.1.49). Genes: hutU (FY036_10760, A0A5D4GWQ0)
  4-imidazolone-5-propanoate = trans-urocanate + H2O [RHEA:13101]
Step 3 of 3: imidazolonepropionase (EC 3.5.2.7). Genes: hutI (FY036_10750, A0A5D4GV74)
  4-imidazolone-5-propanoate + H2O = N-formimidoyl-L-glutamate [RHEA:23660]
